L-phenylalanine biosynthesis in Teichococcus oryzae

Class: Amino-acid biosynthesis. Proteins placed by automatic annotation (unreviewed entries).

Sub-pathway: phenylpyruvate from prephenate
Step 1 of 1: prephenate dehydratase (EC 4.2.1.51). Genes: F0Q34_07015 (A0A5B2TI70)
  prephenate + H(+) = 3-phenylpyruvate + CO2 + H2O [RHEA:21648]
